MapMan bin: Coenzyme metabolism > chlorophyll metabolism > chlorophyll biosynthesis > magnesium-chelatase complex > component CHLI
Species: Capsicum annuum
Database: MapMan bin assignment (PLAZA 5.0)
Identifier: 7.13.1.1.3
Parent bin: Coenzyme metabolism > chlorophyll metabolism > chlorophyll biosynthesis > magnesium-chelatase complex

Genes assigned to this bin (1):
- CAN.G168.8
